Organism: Prosthecobacter dejongeii. Proteins placed by automatic annotation (unreviewed entries).

Sub-pathway: chorismate from D-erythrose 4-phosphate and phosphoenolpyruvate
Step 1 of 7: 3-deoxy-7-phosphoheptulonate synthase (EC 2.5.1.54). Genes: HNQ64_001080 (A0A7W8DPE8), HNQ64_003864 (A0A7W8DR87)
  D-erythrose 4-phosphate + phosphoenolpyruvate + H2O = 7-phospho-2-dehydro-3-deoxy-D-arabino-heptonate + phosphate [RHEA:14717]
Step 2 of 7: 3-dehydroquinate synthase (EC 4.2.3.4). Genes: aroB (HNQ64_004383, A0A7W7YPT9)
  7-phospho-2-dehydro-3-deoxy-D-arabino-heptonate = 3-dehydroquinate + phosphate [RHEA:21968]
Step 4 of 7: shikimate dehydrogenase (NADP(+)) (EC 1.1.1.25). Genes: aroE (HNQ64_001187, A0A7W7YJD5)
  shikimate + NADP(+) = 3-dehydroshikimate + NADPH + H(+) [RHEA:17737]
Step 5 of 7: shikimate kinase (EC 2.7.1.71). Genes: aroK (HNQ64_000376, A0A7W7YHB3)
  shikimate + ATP = 3-phosphoshikimate + ADP + H(+) [RHEA:13121]
Step 6 of 7: 3-phosphoshikimate 1-carboxyvinyltransferase (EC 2.5.1.19). Genes: aroA (HNQ64_003965, A0A7W7YPF3)
  3-phosphoshikimate + phosphoenolpyruvate = 5-O-(1-carboxyvinyl)-3-phosphoshikimate + phosphate [RHEA:21256]
Step 7 of 7: chorismate synthase (EC 4.2.3.5). Genes: aroC (HNQ64_000903, A0A7W7YIB8)
  5-O-(1-carboxyvinyl)-3-phosphoshikimate = chorismate + phosphate [RHEA:21020]

Pathway: chorismate biosynthesis (metabolic intermediate biosynthesis) in Prosthecobacter dejongeii.
